Human papillomavirus infection - Phocoena phocoena (harbor porpoise)
KEGG pathway pphc05165
Organism: Phocoena phocoena (harbor porpoise) (Eukaryotes > Animals > Mammals > Artiodactyla)
Genes are placed on KEGG's reference pathway by orthology. The organism may not use every step.
Only part of this genome's gene assignments is listed here.
Class: Human Diseases > Infectious disease: viral

[Interactions and regulation (reference wiring, genes placed by orthology)]
* WNT1 group (WNT1, WNT2, WNT2B, WNT4, WNT5A, WNT5B, WNT6, WNT7A, WNT7B, WNT9A, WNT10A, WNT10B, WNT11, WNT16) activates FZD7 group (FZD7, FZD1, FZD2, FZD3, FZD4, FZD8, FZD5, FZD6, FZD10, FZD9).
* FZD7 group activates DVL3/DVL2/DVL1.
* DVL3/DVL2/DVL1 inhibits GSK3B.
* The complex of GSK3B + AXIN1/AXIN2 + APC2/APC inhibits CTNNB1.
* The complex of PARD6G/PARD6B/PARD6A + PRKCI/PRKCZ + CDC42 + PARD3 binds the complex of MAGI1 + PTEN.
* UBE3A inhibits the complex of CRB3 + PATJ + PALS1, the complex of MAGI1 + PTEN and the complex of SCRIB + DLG1/DLG2/DLG3 + LLGL2/LLGL1.
* TLR3 activates TICAM1.
* TICAM1 activates TRAF3.
* TRAF3 activates the complex of IKBKE + TBK1.
* The complex of IKBKE + TBK1 activates IRF3.
* IRF3 induces expression of IFNB1.
* UBE3A activates CTNNB1.
* CTNNB1 binds TERT.
* TERT binds TCF7/TCF7L2.
* EP300/CREBBP activates TP53.
* TADA3 activates TP53.
* VWF group (VWF, THBS1, FN1, COL1A2, COL1A1, COL2A1, COL4A4, COL4A3, COL4A1, COL4A2, COL4A6, COL4A5, COL6A6, COL6A5, COL6A1, COL6A2, COL6A3, COL9A2, COL9A1, COL9A3, LAMA2, LAMA1, LAMA3, LAMA5, LAMA4, LAMB1, LAMB2, LAMB3, LAMB4, LAMC1, LAMC2, LAMC3, CHAD, RELN, SPP1, VTN, TNR, TNC, TNXB, TNN, IBSP) activates the complex of ITGA1 group (ITGA1, ITGA2, ITGA2B, ITGA3, ITGA4, ITGA5, ITGA6, ITGA7, ITGA8, ITGA9, ITGA10, ITGA11, ITGAV) + ITGB1 group (ITGB1, ITGB3, ITGB4, ITGB5, ITGB6, ITGB7, ITGB8) + PTK2.
* TNF activates TNFRSF1A.
* FASLG activates FAS.
* FAS activates FADD.
* FADD activates CASP8.
* CASP8 activates CASP3.
* TRADD activates FADD.
* PTK2 activates PXN.
* PTEN inhibits Phosphatidylinositol-3,4,5-trisphosphate.
* Phosphatidylinositol-3,4,5-trisphosphate activates AKT1/AKT3/AKT2.
* AKT1/AKT3/AKT2 inhibits the complex of TSC1 + TSC2 and FOXO1.
* AKT1/AKT3/AKT2 inhibits BAD and GSK3B by phosphorylation.
* AKT1/AKT3/AKT2 activates IKBKG/CHUK/IKBKB and MDM2 by phosphorylation.
* AKT1/AKT3/AKT2 indirectly activates VEGFA.
* The complex of TSC1 + TSC2 inhibits RHEB.
* RHEB activates MTOR.
* MTOR activates RPS6KB2/RPS6KB1 by phosphorylation.
* MTOR inhibits EIF4EBP1 by phosphorylation.
* IKBKG/CHUK/IKBKB indirectly activates NFKB1/RELA.
* GSK3B inhibits CCND1 by phosphorylation.
* FOXO1 induces expression of CDKN1B and CDKN1A.
* CDKN1A inhibits the complex of CDK2 + CCNE2/CCNE1.
* The complex of CDK2 + CCNE2/CCNE1 activates RB1/RBL1/RBL2.
* RB1/RBL1/RBL2 dissociates from E2F1.
* E2F1 induces expression of CCNA2/CCNA1 and CCNE2/CCNE1.
* CDKN1B inhibits the complex of CDK4/CDK6 + CCND1/CCND2/CCND3 and the complex of CDK2 + CCNE2/CCNE1.
* The complex of CDK4/CDK6 + CCND1/CCND2/CCND3 activates RB1/RBL1/RBL2.
* MDM2 inhibits TP53.
* UBE3A inhibits the complex of TSC1 + TSC2 by phosphorylation.
* PPP2CA group (PPP2CA, PPP2CB, PPP2R1B, PPP2R1A, PPP2R2B, PPP2R2C, PPP2R2A, PPP2R2D, PPP2R3C, PPP2R3A, PPP2R3B, PPP2R5E, PPP2R5C, PPP2R5B, PPP2R5D, PPP2R5A) inhibits AKT1/AKT3/AKT2.
* UBE3A inhibits TP53.
* TP53 induces expression of CDKN1B and CDKN1A.
* PSMC1 activates RB1/RBL1/RBL2.
* PDGFRB activates PIK3CB group (PIK3CB, PIK3CA, PIK3CD, PIK3R1, PIK3R2, PIK3R3) and GRB2.
* PIK3CB group activates Phosphatidylinositol-3,4,5-trisphosphate.
* GRB2 activates SOS2/SOS1.
* SOS2/SOS1 activates HRAS/KRAS/NRAS.
* HRAS/KRAS/NRAS activates RAF1.
* RAF1 activates MAP2K1/MAP2K2 by phosphorylation.
* MAP2K1/MAP2K2 activates MAPK1/MAPK3 by phosphorylation.
* EGF activates EGFR.
* EGFR activates GRB2.
* EGFR induces expression of PTGS2.
* EGFR indirectly activates PIK3CB group.
* PTGS2 activates Prostaglandin E2.
* ATP6V1A group (ATP6V1A, ATP6V1B2, ATP6V1B1, ATP6V1C2, ATP6V1C1, ATP6V1D, ATP6V1E1, ATP6V1E2, ATP6V1F, ATP6V1G1, ATP6V1G2, ATP6V1G3, ATP6V1H, TCIRG1, ATP6V0A4, ATP6V0A2, ATP6V0A1, ATP6V0D2, ATP6V0D1, ATP6V0E1, ATP6V0E2, ATP6V0C, ATP6V0B, ATP6AP1) inhibits EGFR.
* UBE3A inhibits NFX1.
* NFX1 represses expression of TERT.
* HDAC2/HDAC1 inhibits IRF1.
* IRF1 induces expression of IFNB1.
* Prostaglandin E2 activates PTGER4.
* PTGER4 activates GNAS/136134397 [GNAS].
* GNAS/136134397 [GNAS] indirectly activates 3',5'-Cyclic AMP.
* 3',5'-Cyclic AMP activates PRKACA/PRKACB.
* PRKACA/PRKACB activates CREB1 group (CREB1, CREB3L4, CREB3L3, CREB3, CREB3L1, CREB3L2, CREB5).
* PRKACA/PRKACB inhibits BAX by phosphorylation.
* CREB1 group induces expression of PTGER4.
* IFNB1 group (IFNB1, 136124273 [IFNA], 136124347 [IFNA], 136124384 [IFNA], 136124412 [IFNA], 136124413 [IFNA], 136124416 [IFNA], 136124417 [IFNA], 136124419 [IFNA], 136124433 [IFNA], 136124489 [IFNA], 136124965 [IFNA]) activates the complex of IFNAR1 + IFNAR2.
* The complex of IFNAR1 + IFNAR2 activates STAT2.
* The complex of IFNAR1 + IFNAR2 binds JAK1 and TYK2.
* STAT2 binds STAT1.
* STAT1 binds STAT2.
* IRF9 binds the complex of STAT1 + STAT2.
* The complex of STAT1 + STAT2 induces expression of EIF2AK2, MX2/136122127 [MX] and ISG15.
* JAG1 activates NOTCH1 group (NOTCH1, NOTCH2, NOTCH3, NOTCH4).
* MFNG/LFNG/RFNG inhibits NOTCH1 group.
* The complex of NFX1 + PSEN1 indirectly induces expression of NOTCH1 group.
* The complex of NOTCH1 group + RBPJL/136123797 [RBPSUH] induces expression of HES1 group (HES1, HES6, HES2, HES7, HES5) and HEY2/HEYL/HEY1.

[Genes]
* WNT2 (136128066): wingless-type MMTV integration site family, member 2 [K00182]
* WNT2B (136129370): wingless-type MMTV integration site family, member 2 [K00182]
* WNT4 (136131787): wingless-type MMTV integration site family, member 4 [K00408]
* WNT5A (136129242): wingless-type MMTV integration site family, member 5 [K00444]
* WNT5B (136130865): wingless-type MMTV integration site family, member 5 [K00444]
* WNT6 (136125936): wingless-type MMTV integration site family, member 6 [K00445]
* WNT7A (136129432): wingless-type MMTV integration site family, member 7 [K00572]
* WNT7B (136131057): wingless-type MMTV integration site family, member 7 [K00572]
* PKM (136118165): pyruvate kinase [K00873; EC 2.7.1.40]
* PIK3CB (136121894): phosphatidylinositol-4,5-bisphosphate 3-kinase catalytic subunit alpha/beta/delta [K00922; EC 2.7.1.153]
* PIK3CA (136122218): phosphatidylinositol-4,5-bisphosphate 3-kinase catalytic subunit alpha/beta/delta [K00922; EC 2.7.1.153]
* PIK3CD (136137001): phosphatidylinositol-4,5-bisphosphate 3-kinase catalytic subunit alpha/beta/delta [K00922; EC 2.7.1.153]
* WNT9A (136121338): wingless-type MMTV integration site family, member 9 [K01064]
* PTEN (136136682): phosphatidylinositol-3,4,5-trisphosphate 3-phosphatase and dual-specificity protein phosphatase PTEN [K01110; EC 3.1.3.16, 3.1.3.48, 3.1.3.67]
* WNT10A (136125757): wingless-type MMTV integration site family, member 10 [K01357]
* WNT10B (136130573): wingless-type MMTV integration site family, member 10 [K01357]
* WNT11 (136126814): wingless-type MMTV integration site family, member 11 [K01384]
* WNT16 (136128432): wingless-type MMTV integration site family, member 16 [K01558]
* APC2 (136120464): adenomatosis polyposis coli protein [K02085]
* APC (136120990): adenomatosis polyposis coli protein [K02085]
* CDK4 (136130395): cyclin-dependent kinase 4 [K02089; EC 2.7.11.22]
* CDK6 (136127830): cyclin-dependent kinase 6 [K02091; EC 2.7.11.22]
* CTNNB1 (136129187): catenin beta 1 [K02105]
* ATP6V1H (136136802): V-type H+-transporting ATPase subunit H [K02144]
* ATP6V1A (136121901): V-type H+-transporting ATPase subunit A [K02145; EC 7.1.2.2]
* ATP6V0D2 (136137096): V-type H+-transporting ATPase subunit d [K02146]
* ATP6V0D1 (136140612): V-type H+-transporting ATPase subunit d [K02146]
* ATP6V1B2 (136125192): V-type H+-transporting ATPase subunit B [K02147]
* ATP6V1B1 (136133509): V-type H+-transporting ATPase subunit B [K02147]
* ATP6V1C2 (136133775): V-type H+-transporting ATPase subunit C [K02148]
* ATP6V1C1 (136136838): V-type H+-transporting ATPase subunit C [K02148]
* ATP6V1D (136118021): V-type H+-transporting ATPase subunit D [K02149]
* ATP6V1E1 (136130515): V-type H+-transporting ATPase subunit E [K02150]
* ATP6V1E2 (136133582): V-type H+-transporting ATPase subunit E [K02150]
* ATP6V1F (136128314): V-type H+-transporting ATPase subunit F [K02151]
* ATP6V1G1 (136124656): V-type H+-transporting ATPase subunit G [K02152]
* ATP6V1G2 (136129331): V-type H+-transporting ATPase subunit G [K02152]
* ATP6V1G3 (136137603): V-type H+-transporting ATPase subunit G [K02152]
* ATP6V0E1 (136120713): V-type H+-transporting ATPase subunit e [K02153]
* ATP6V0E2 (136128280): V-type H+-transporting ATPase subunit e [K02153]
* TCIRG1 (136127152): V-type H+-transporting ATPase subunit a [K02154]
* ATP6V0A4 (136128103): V-type H+-transporting ATPase subunit a [K02154]
* ATP6V0A2 (136132435): V-type H+-transporting ATPase subunit a [K02154]
* ATP6V0A1 (136138005): V-type H+-transporting ATPase subunit a [K02154]
* ATP6V0C (136135197): V-type H+-transporting ATPase 16kDa proteolipid subunit [K02155]
* AXIN1 (136134576): axin 1 [K02157]
* BAD (136126550): Bcl-2-antagonist of cell death [K02158]
* BAX (136140446): apoptosis regulator BAX [K02159]
* CASP3 (136141701): caspase 3 [K02187; EC 3.4.22.56]
* CDK2 (136131262): cyclin-dependent kinase 2 [K02206; EC 2.7.11.22]
* FZD2 (136138456): frizzled 2 [K02235]
* FZD3 (136124284): frizzled 3 [K02329]
* DVL3 (136121918): segment polarity protein dishevelled [K02353]
* DVL2 (136138000): segment polarity protein dishevelled [K02353]
* DVL1 (136140337): segment polarity protein dishevelled [K02353]
* FZD4 (136127106): frizzled 4 [K02354]
* FADD (136127066): FAS-associated death domain protein [K02373]
* FZD8 (136118887): frizzled 5/8 [K02375]
* FZD5 (136125918): frizzled 5/8 [K02375]
* FZD6 (136136955): frizzled 6 [K02376]
* FZD7 (136125765): frizzled 1/7 [K02432]
* FZD1 (136128165): frizzled 1/7 [K02432]
* NFKB1 (136123425): nuclear factor NF-kappa-B p105 subunit [K02580]
* NOTCH1 (136124746): Notch 1 [K02599]
* TCF7 (136119963): transcription factor 7 [K02620]
* PIK3R1 (136120986): phosphoinositide-3-kinase regulatory subunit alpha/beta/delta [K02649]
* PIK3R2 (136121133): phosphoinositide-3-kinase regulatory subunit alpha/beta/delta [K02649]
* PIK3R3 (136139988): phosphoinositide-3-kinase regulatory subunit alpha/beta/delta [K02649]
* HRAS (136127647): GTPase HRas [K02833]
* FZD10 (136133074): frizzled 9/10 [K02842]
* FZD9 (136135495): frizzled 9/10 [K02842]
* PSMC1 (136119122): 26S proteasome regulatory subunit T2 [K03062]
* GSK3B (136122492): glycogen synthase kinase 3 beta [K03083; EC 2.7.11.26]
* SOS2 (136118126): son of sevenless [K03099]
* SOS1 (136133713): son of sevenless [K03099]
* TBPL2 (136118681): transcription initiation factor TFIID TATA-box-binding protein [K03120]
* TBP (136131773): transcription initiation factor TFIID TATA-box-binding protein [K03120]
* TBPL1 (136132025): transcription initiation factor TFIID TATA-box-binding protein [K03120]
* TNF (136130037): (RefSeq) tumor necrosis factor [K03156]
* TNFRSF1A (136130956): (RefSeq) tumor necrosis factor receptor superfamily member 1A [K03158]
* TRADD (136141053): tumor necrosis factor receptor type 1-associated DEATH domain protein [K03171]
* TRAF3 (136118115): TNF receptor-associated factor 3 [K03174]
* WNT1 (136131270): wingless-type MMTV integration site family, member 1 [K03209]
* PPP2R1B (136126384): serine/threonine-protein phosphatase 2A regulatory subunit A [K03456]
* PPP2R1A (136140750): serine/threonine-protein phosphatase 2A regulatory subunit A [K03456]
* ATP6V0B (136129703): V-type H+-transporting ATPase 21kDa proteolipid subunit [K03661]
* ATP6AP1 (136142463): V-type H+-transporting ATPase S1 subunit [K03662]
* VWF (136131511): von Willebrand factor [K03900]
* PARD3 (136119016): partitioning defective protein 3 [K04237]
* PTGER4 (136120866): prostaglandin E receptor 4 [K04261]
* PRKACA (136120671): protein kinase A [K04345; EC 2.7.11.11]
* PRKACB (136126694): protein kinase A [K04345; EC 2.7.11.11]
* PPP2R2B (136121497): serine/threonine-protein phosphatase 2A regulatory subunit B [K04354]
* PPP2R2C (136123302): serine/threonine-protein phosphatase 2A regulatory subunit B [K04354]
* PPP2R2A (136124081): serine/threonine-protein phosphatase 2A regulatory subunit B [K04354]
* PPP2R2D (136136699): serine/threonine-protein phosphatase 2A regulatory subunit B [K04354]
* EGF (136123312): (RefSeq) pro-epidermal growth factor isoform X1 [K04357]
* EGFR (136127833): epidermal growth factor receptor [K04361; EC 2.7.10.1]
* GRB2 (136138086): growth factor receptor-bound protein 2 [K04364]
* RAF1 (136129277): RAF proto-oncogene serine/threonine-protein kinase [K04366; EC 2.7.11.1]
* MAP2K1 (136118026): mitogen-activated protein kinase kinase 1 [K04368; EC 2.7.12.2]
* MAP2K2 (136120576): mitogen-activated protein kinase kinase 2 [K04369; EC 2.7.12.2]
* MAPK1 (136133325): mitogen-activated protein kinase 1/3 [K04371; EC 2.7.11.24]
* MAPK3 (136134400): mitogen-activated protein kinase 1/3 [K04371; EC 2.7.11.24]
* PPP2CA (136120683): serine/threonine-protein phosphatase 2A catalytic subunit [K04382; EC 3.1.3.16]
* PPP2CB (136141675): serine/threonine-protein phosphatase 2A catalytic subunit [K04382; EC 3.1.3.16]
* AXIN2 (136138309): axin 2 [K04385]
* FASLG (136130390): (RefSeq) tumor necrosis factor ligand superfamily member 6 isoform X1 [K04389]
* FAS (136136010): (RefSeq) tumor necrosis factor receptor superfamily member 6 [K04390]
* CDC42 (136132990): cell division control protein 42 [K04393]
* CASP8 (136125483): caspase 8 [K04398; EC 3.4.22.61]
* TP53 (136138321): tumor protein p53 [K04451]
* AKT1 (136118632): RAC serine/threonine-protein kinase [K04456; EC 2.7.11.1]
* AKT3 (136136354): RAC serine/threonine-protein kinase [K04456; EC 2.7.11.1]
* AKT2 (136141045): RAC serine/threonine-protein kinase [K04456; EC 2.7.11.1]
* CHUK (136136679): inhibitor of nuclear factor kappa-B kinase subunit alpha [K04467; EC 2.7.11.10]
* TCF7L2 (136135944): transcription factor 7-like 2 [K04491]
* EP300 (136130599): E1A/CREB-binding protein [K04498; EC 2.3.1.48]
* CREBBP (136135641): E1A/CREB-binding protein [K04498; EC 2.3.1.48]
* CCND1 (136126616): G1/S-specific cyclin-D1 [K04503]
* PSEN1 (136142185): presenilin 1 [K04505; EC 3.4.23.-]
* GNAS (136134396): guanine nucleotide-binding protein G(s) subunit alpha [K04632]
* 136134397: guanine nucleotide-binding protein G(s) subunit alpha [K04632]
* RBL1 (136134485): retinoblastoma-like protein 1 [K04681]
* RPS6KB2 (136126301): ribosomal protein S6 kinase beta [K04688; EC 2.7.11.1]
* RPS6KB1 (136138902): ribosomal protein S6 kinase beta [K04688; EC 2.7.11.1]
* IRF9 (136118548): interferon regulatory factor 9 [K04693]
* ATM (136126858): serine-protein kinase ATM [K04728; EC 2.7.11.1]
* RELA (136127446): transcription factor p65 [K04735]
* PDGFRB (136119986): platelet-derived growth factor receptor beta [K05089; EC 2.7.10.1]
* IFNAR1 (136122155): (RefSeq) interferon alpha/beta receptor 1 isoform X1 [K05130]
* IFNAR2 (136122351): (RefSeq) interferon alpha/beta receptor 2 [K05131]
* TLR3 (136141761): toll-like receptor 3 [K05401]
* TBK1 (136130419): TANK-binding kinase 1 [K05410; EC 2.7.11.10]
* IRF3 (136141065): interferon regulatory factor 3 [K05411]
* 136124273: interferon alpha-1-like [K05414]
* 136124347: interferon alpha-1-like [K05414]
* 136124384: interferon alpha-5-like [K05414]
* 136124412: interferon alpha-1-like [K05414]
* 136124413: interferon alpha-1-like [K05414]
* 136124416: interferon alpha-1-like [K05414]
* 136124417: interferon alpha-1-like [K05414]
* 136124419: interferon alpha-1-like [K05414]
* 136124433: interferon alpha-1-like [K05414]
* 136124489: interferon alpha-1-like [K05414]
* 136124965: interferon alpha-1-like [K05414]
* IFNB1 (136124478): (RefSeq) interferon beta [K05415]
* VEGFA (136128819): (RefSeq) vascular endothelial growth factor A, long form isoform X1 [K05448]
* MAGI1 (136129789): atrophin-1 interacting protein 3 (BAI1-associated protein 1) [K05631]
* LAMC1 (136138286): laminin, gamma 1 [K05635]
* LAMB1 (136128445): laminin, beta 1 [K05636]
* LAMA2 (136131848): laminin, alpha 1/2 [K05637]
* LAMA1 (136132578): laminin, alpha 1/2 [K05637]
* FN1 (136125955): fibronectin 1 [K05717]
* ITGB1 (136117990): integrin beta 1 [K05719]
* PTK2 (136137121): focal adhesion kinase 1 [K05725; EC 2.7.10.2]
* PXN (136133262): paxillin [K05760]
* TICAM1 (136121262): toll-like receptor adapter molecule 1 [K05842]
* CREB1 (136125547): cyclic AMP-responsive element-binding protein 1 [K05870]
* MFNG (136130585): fringe [K05948; EC 2.4.1.222]
* LFNG (136134648): fringe [K05948; EC 2.4.1.222]
* RFNG (136138275): fringe [K05948; EC 2.4.1.222]
* JAG1 (136135667): jagged-1 [K06052]
* 136123797: recombining binding protein suppressor of hairless [K06053]
* RBPJL (136134738): recombining binding protein suppressor of hairless [K06053]
* HES1 (136122379): hairy and enhancer of split 1 [K06054]
* HES5 (136137818): hairy and enhancer of split 5 [K06055]
* HDAC2 (136131750): histone deacetylase 1/2 [K06067; EC 3.5.1.98]
* HDAC1 (136132039): histone deacetylase 1/2 [K06067; EC 3.5.1.98]
* PRKCI (136122946): atypical protein kinase C iota type [K06069; EC 2.7.11.13]
* CRB3 (136120432): crumbs 3 [K06090]
* PALS1 (136118388): MAGUK p55 subfamily member 5 [K06091]
* PATJ (136132119): InaD-like protein [K06092]
* PARD6G (136133077): partitioning defective protein 6 [K06093]
* PARD6B (136135130): partitioning defective protein 6 [K06093]
* PARD6A (136140476): partitioning defective protein 6 [K06093]
* LLGL2 (136138395): lethal(2) giant larvae protein [K06094]
* LLGL1 (136139196): lethal(2) giant larvae protein [K06094]
* COL1A2 (136127864): collagen type I alpha [K06236]
* COL1A1 (136138667): collagen type I alpha [K06236]
* COL4A4 (136125443): collagen type IV alpha [K06237]
* COL4A3 (136125966): collagen type IV alpha [K06237]
* COL4A1 (136137480): collagen type IV alpha [K06237]
* COL4A2 (136137571): collagen type IV alpha [K06237]
* COL4A6 (136142223): collagen type IV alpha [K06237]
* COL4A5 (136142442): collagen type IV alpha [K06237]
* COL6A6 (136122632): collagen type VI alpha [K06238]
* COL6A5 (136122768): collagen type VI alpha [K06238]
* COL6A1 (136122912): collagen type VI alpha [K06238]
* COL6A2 (136122926): collagen type VI alpha [K06238]
* COL6A3 (136125980): collagen type VI alpha [K06238]
* LAMA3 (136132563): laminin, alpha 3/5 [K06240]
* LAMA5 (136135449): laminin, alpha 3/5 [K06240]
* LAMA4 (136131867): laminin, alpha 4 [K06241]
* LAMB2 (136129939): laminin, beta 2 [K06243]
* LAMB3 (136127496): laminin, beta 3 [K06244]
* LAMB4 (136127877): laminin, beta 4 [K06245]
* LAMC2 (136120575): laminin, gamma 2 [K06246]
* LAMC3 (136125148): laminin, gamma 3 [K06247]
* CHAD (136138790): chondroadherin [K06248]
* RELN (136128075): reelin [K06249; EC 3.4.21.-]
* SPP1 (136123328): secreted phosphoprotein 1 [K06250]
* VTN (136138318): vitronectin [K06251]
* TNR (136120567): tenascin [K06252]
* TNC (136124540): tenascin [K06252]
* TNXB (136128780): tenascin [K06252]
* TNN (136131224): tenascin [K06252]
* IBSP (136123708): integrin binding sialoprotein [K06253]
* ITGA2B (136137975): integrin alpha 2B [K06476]
* ITGA1 (136120155): integrin alpha 1 [K06480]
* ITGA2 (136119964): integrin alpha 2 [K06481]
* ITGA3 (136138145): integrin alpha 3 [K06482]
* ITGA4 (136125506): integrin alpha 4 [K06483]
* ITGA5 (136131197): integrin alpha 5 [K06484]
* ITGA6 (136126007): integrin alpha 6 [K06485]
* ITGAV (136126124): integrin alpha V [K06487]
* ITGB3 (136138537): integrin beta 3 [K06493]
* ITGB4 (136138647): integrin beta 4 [K06525]
* ITGA7 (136131277): integrin alpha 7 [K06583]
* ITGA8 (136118100): integrin alpha 8 [K06584]
* ITGA9 (136129101): integrin alpha 9 [K06585]
* ITGA10 (136122407): integrin alpha 10 [K06586]
* ITGA11 (136118490): integrin alpha 11 [K06587]
* ITGB5 (136122668): integrin beta 5 [K06588]
* ITGB6 (136125623): integrin beta 6 [K06589]
* ITGB7 (136130869): integrin beta 7 [K06590]
* ITGB8 (136127894): integrin beta 8 [K06591]
* RB1 (136137435): retinoblastoma-associated protein [K06618]
* CDKN1B (136130703): cyclin-dependent kinase inhibitor 1B [K06624]
* CDKN1A (136129401): cyclin-dependent kinase inhibitor 1A [K06625]
* CCNE2 (136137232): G1/S-specific cyclin-E1 [K06626]
* CCNE1 (136140757): G1/S-specific cyclin-E1 [K06626]
* CCNA2 (136123378): cyclin-A [K06627]
* CCNA1 (136137625): cyclin-A [K06627]
* ATR (136121935): serine/threonine-protein kinase ATR [K06640; EC 2.7.11.1]
* MDM2 (136130714): E3 ubiquitin-protein ligase Mdm2 [K06643; EC 2.3.2.27]
* FOXO1 (136137478): forkhead box protein O1 [K07201]
* MTOR (136123072): serine/threonine-protein kinase mTOR [K07203; EC 2.7.11.1]
* EIF4EBP1 (136141818): eukaryotic translation initiation factor 4E binding protein 1 [K07205]
* TSC1 (136124844): tuberous sclerosis 1 [K07206]
* TSC2 (136135135): tuberous sclerosis 2 [K07207]
* RHEB (136127874): Ras homolog enriched in brain [K07208]
* IKBKB (136141826): inhibitor of nuclear factor kappa-B kinase subunit beta [K07209; EC 2.7.11.10]
* IKBKG (136142403): inhibitor of nuclear factor kappa-B kinase subunit gamma [K07210]
* IKBKE (136124782): inhibitor of nuclear factor kappa-B kinase subunit epsilon [K07211; EC 2.7.11.10]
* KRAS (136130334): GTPase KRas [K07827]
* NRAS (136125894): GTPase NRas [K07828]
* COL9A2 (136125015): collagen type IX alpha [K08131]
* COL9A1 (136131921): collagen type IX alpha [K08131]
* COL9A3 (136135155): collagen type IX alpha [K08131]
* CSNK1A1 (136121136): casein kinase 1, alpha [K08957; EC 2.7.11.1]
* CREB5 (136128131): cyclic AMP-responsive element-binding protein 5 [K09047]
* CREB3L4 (136121119): cyclic AMP-responsive element-binding protein 3 [K09048]
* CREB3L3 (136121305): cyclic AMP-responsive element-binding protein 3 [K09048]
* CREB3 (136124848): cyclic AMP-responsive element-binding protein 3 [K09048]
* CREB3L1 (136126798): cyclic AMP-responsive element-binding protein 3 [K09048]
* CREB3L2 (136128143): cyclic AMP-responsive element-binding protein 3 [K09048]
* HES6 (136125999): hairy and enhancer of split 2/6/7 [K09087]
* HES2 (136138211): hairy and enhancer of split 2/6/7 [K09087]
* HES7 (136138878): hairy and enhancer of split 2/6/7 [K09087]
* HEY2 (136131995): hairy and enhancer of split related with YRPW motif [K09091]
* HEYL (136134468): hairy and enhancer of split related with YRPW motif [K09091]
* HEY1 (136136984): hairy and enhancer of split related with YRPW motif [K09091]
* IRF1 (136121689): interferon regulatory factor 1 [K09444]
* CCND2 (136130547): G1/S-specific cyclin-D2 [K10151]
* CCND3 (136128857): G1/S-specific cyclin-D3 [K10152]
* TUBG2 (136137994): tubulin gamma [K10389]
* 136138021: tubulin gamma [K10389]
* UBE3A (136119404): ubiquitin-protein ligase E3 A [K10587; EC 2.3.2.26]
* UBR4 (136129518): E3 ubiquitin-protein ligase UBR4 [K10691; EC 2.3.2.27]
* TERT (136120656): telomerase reverse transcriptase [K11126; EC 2.7.7.49]
* JAK1 (136123211): Janus kinase 1 [K11217; EC 2.7.10.2]
* TYK2 (136121704): non-receptor tyrosine-protein kinase TYK2 [K11219; EC 2.7.10.2]
* STAT1 (136126109): signal transducer and activator of transcription 1 [K11220]
* STAT2 (136130942): signal transducer and activator of transcription 2 [K11221]
* TADA3 (136129115): transcriptional adapter 3 [K11315]
* PPP2R3C (136118073): serine/threonine-protein phosphatase 2A regulatory subunit B'' [K11583]
* PPP2R3A (136122235): serine/threonine-protein phosphatase 2A regulatory subunit B'' [K11583]
* PPP2R3B (136142734): serine/threonine-protein phosphatase 2A regulatory subunit B'' [K11583]
* PPP2R5E (136118292): serine/threonine-protein phosphatase 2A regulatory subunit B' [K11584]
* PPP2R5C (136118679): serine/threonine-protein phosphatase 2A regulatory subunit B' [K11584]
* PPP2R5B (136127254): serine/threonine-protein phosphatase 2A regulatory subunit B' [K11584]
* PPP2R5D (136128721): serine/threonine-protein phosphatase 2A regulatory subunit B' [K11584]
* PPP2R5A (136133715): serine/threonine-protein phosphatase 2A regulatory subunit B' [K11584]
* PTGS2 (136138066): prostaglandin-endoperoxide synthase 2 [K11987; EC 1.14.99.1]
* DLG2 (136127661): discs large protein 2 [K12075]
* DLG1 (136122150): disks large protein 1 [K12076]
* ISG15 (136133326): ubiquitin cross-reactive protein [K12159]
* NFX1 (136124162): transcriptional repressor NF-X1 [K12236]
* NHERF1 (136138353): sodium/hydrogen exchange regulatory cofactor NHE-RF1 [K13365]
* BCAP31 (136142400): B-cell receptor-associated protein 31 [K14009]
* BAK1 (136129473): Bcl-2 homologous antagonist/killer [K14021]
* MX2 (136122126): interferon-induced GTP-binding protein Mx [K14754]
* 136122127: interferon-induced GTP-binding protein Mx [K14754]
* SCRIB (136137010): protein scribble [K16175]
* EIF2AK2 (136133790): eukaryotic translation initiation factor 2-alpha kinase 2 [K16195; EC 2.7.11.1]
* RBL2 (136140383): retinoblastoma-like protein 2 [K16332]
* THBS1 (136118049): thrombospondin 1 [K16857]
* E2F1 (136135110): transcription factor E2F1 [K17454]
* PRKCZ (136135608): atypical protein kinase C zeta type [K18952; EC 2.7.11.13]
* COL2A1 (136131160): collagen type II alpha [K19719]
* NOTCH2 (136125854): Notch 2 [K20994]
* NOTCH3 (136121550): Notch 3 [K20995]
* NOTCH4 (136130053): Notch 4 [K20996]
* DLG3 (136141983): discs large protein 3 [K21098]
